Organism: Eucalyptus grandis
Source: MapMan bin assignment (MapMan 3, Phytozome 201)

Genes assigned to this bin (1):
- acetophenone

MapMan bin: secondary metabolism > phenylpropanoids > unspecified
Identifier: 16.2.99.1039
Parent bin: secondary metabolism > phenylpropanoids > unspecified
